Peptide metabolism in Escherichia coli ERR2221113
Subsystem of AGORA2 Escherichia coli ERR2221113, a genome-scale metabolic model of Escherichia coli ERR2221113, version 2.01. It holds 18 reactions and 8 genes.

- L-alanyl-L-aspartate + H2O ⇌ L-alanine + L-aspartate in the cytosol. Hydrolysis of L-alanyl-L-aspartate (EC 3.4.11.23), encoded by ERR2221113.contigs.RAST.CDS.4829 or ERR2221113.contigs.RAST.CDS.3037 or ERR2221113.contigs.RAST.CDS.4205 or ERR2221113.contigs.RAST.CDS.2274 or ERR2221113.contigs.RAST.CDS.3832 or ERR2221113.contigs.RAST.CDS.2146 or ERR2221113.contigs.RAST.CDS.3327 or (ERR2221113.contigs.RAST.CDS.2146 or ERR2221113.contigs.RAST.CDS.2975).
- L-alanyl-L-glutamine + H2O ⇌ L-alanine + L-glutamine in the cytosol. Hydrolysis of L-alanyl-L-glutamine (EC 3.4.11.23), encoded by ERR2221113.contigs.RAST.CDS.4829 or ERR2221113.contigs.RAST.CDS.3037 or ERR2221113.contigs.RAST.CDS.4205 or ERR2221113.contigs.RAST.CDS.2274 or ERR2221113.contigs.RAST.CDS.3832 or ERR2221113.contigs.RAST.CDS.2146 or ERR2221113.contigs.RAST.CDS.3327 or (ERR2221113.contigs.RAST.CDS.2146 or ERR2221113.contigs.RAST.CDS.2975).
- L-alanyl-L-glutamate + H2O ⇌ L-alanine + L-glutamate in the cytosol. Hydrolysis of L-alanyl-L-glutamate (EC 3.4.11.23), encoded by ERR2221113.contigs.RAST.CDS.4829 or ERR2221113.contigs.RAST.CDS.3037 or ERR2221113.contigs.RAST.CDS.4205 or ERR2221113.contigs.RAST.CDS.2274 or ERR2221113.contigs.RAST.CDS.3832 or ERR2221113.contigs.RAST.CDS.2146 or ERR2221113.contigs.RAST.CDS.3327 or (ERR2221113.contigs.RAST.CDS.2975 or ERR2221113.contigs.RAST.CDS.2146).
- L-alanylglycine + H2O ⇌ L-alanine + Glycine in the cytosol. Hydrolysis of L-alanylglycine (EC 3.4.11.23), encoded by ERR2221113.contigs.RAST.CDS.4829 or ERR2221113.contigs.RAST.CDS.3037 or ERR2221113.contigs.RAST.CDS.4205 or ERR2221113.contigs.RAST.CDS.2274 or ERR2221113.contigs.RAST.CDS.3832 or ERR2221113.contigs.RAST.CDS.2146 or ERR2221113.contigs.RAST.CDS.3327 or (ERR2221113.contigs.RAST.CDS.2146 or ERR2221113.contigs.RAST.CDS.2975).
- L-alanyl-L-histidine + H2O ⇌ L-alanine + L-histidine in the cytosol. Hydrolysis of L-alanyl-L-histidine (EC 3.4.11.23), encoded by ERR2221113.contigs.RAST.CDS.4829 or ERR2221113.contigs.RAST.CDS.3037 or ERR2221113.contigs.RAST.CDS.4205 or ERR2221113.contigs.RAST.CDS.2274 or ERR2221113.contigs.RAST.CDS.3832 or ERR2221113.contigs.RAST.CDS.2146 or ERR2221113.contigs.RAST.CDS.3327 or (ERR2221113.contigs.RAST.CDS.2975 or ERR2221113.contigs.RAST.CDS.2146).
- L-alanyl-L-leucine + H2O ⇌ L-alanine + L-leucine in the cytosol. Hydrolysis of L-alanyl-L-leucine (EC 3.4.11.23), encoded by ERR2221113.contigs.RAST.CDS.4829 or ERR2221113.contigs.RAST.CDS.3037 or ERR2221113.contigs.RAST.CDS.4205 or ERR2221113.contigs.RAST.CDS.2274 or ERR2221113.contigs.RAST.CDS.3832 or ERR2221113.contigs.RAST.CDS.2146 or ERR2221113.contigs.RAST.CDS.3327 or (ERR2221113.contigs.RAST.CDS.2975 or ERR2221113.contigs.RAST.CDS.2146).
- L-alanyl-L-threonine + H2O ⇌ L-alanine + L-threonine in the cytosol. Hydrolysis of L-alanyl-L-threonine (EC 3.4.11.23), encoded by ERR2221113.contigs.RAST.CDS.4829 or ERR2221113.contigs.RAST.CDS.3037 or ERR2221113.contigs.RAST.CDS.4205 or ERR2221113.contigs.RAST.CDS.2274 or ERR2221113.contigs.RAST.CDS.3832 or ERR2221113.contigs.RAST.CDS.2146 or ERR2221113.contigs.RAST.CDS.3327 or (ERR2221113.contigs.RAST.CDS.2975 or ERR2221113.contigs.RAST.CDS.2146).
- H2O + L-methionyl-L-alanine ⇌ L-alanine + L-methionine in the cytosol. Hydrolysis of L-methionyl-L-alanine (EC 3.4.11.23), encoded by ERR2221113.contigs.RAST.CDS.4829 or ERR2221113.contigs.RAST.CDS.3037 or ERR2221113.contigs.RAST.CDS.4205 or ERR2221113.contigs.RAST.CDS.2274 or ERR2221113.contigs.RAST.CDS.3832 or ERR2221113.contigs.RAST.CDS.2146 or ERR2221113.contigs.RAST.CDS.3327 or (ERR2221113.contigs.RAST.CDS.2146 or ERR2221113.contigs.RAST.CDS.2975).
- Glycyl-L-methionine + H2O ⇌ Glycine + L-methionine in the cytosol. Hydrolysis of Glycyl-L-methionine (EC 3.4.11.23), encoded by ERR2221113.contigs.RAST.CDS.4829 or ERR2221113.contigs.RAST.CDS.3037 or ERR2221113.contigs.RAST.CDS.4205 or ERR2221113.contigs.RAST.CDS.2274 or ERR2221113.contigs.RAST.CDS.3832 or ERR2221113.contigs.RAST.CDS.2146 or ERR2221113.contigs.RAST.CDS.3327 or (ERR2221113.contigs.RAST.CDS.2975 or ERR2221113.contigs.RAST.CDS.2146).
- Glycyl-L-asparagine + H2O ⇌ L-asparagine + Glycine in the cytosol. Hydrolysis of Glycyl-L-asparagine (EC 3.4.11.23), encoded by ERR2221113.contigs.RAST.CDS.4829 or ERR2221113.contigs.RAST.CDS.3037 or ERR2221113.contigs.RAST.CDS.4205 or ERR2221113.contigs.RAST.CDS.2274 or ERR2221113.contigs.RAST.CDS.3832 or ERR2221113.contigs.RAST.CDS.2146 or ERR2221113.contigs.RAST.CDS.3327 or (ERR2221113.contigs.RAST.CDS.2146 or ERR2221113.contigs.RAST.CDS.2975).
- Glycyl-L-aspartate + H2O ⇌ L-aspartate + Glycine in the cytosol. Hydrolysis of Glycyl-L-aspartate (EC 3.4.11.23), encoded by ERR2221113.contigs.RAST.CDS.4829 or ERR2221113.contigs.RAST.CDS.3037 or ERR2221113.contigs.RAST.CDS.4205 or ERR2221113.contigs.RAST.CDS.2274 or ERR2221113.contigs.RAST.CDS.3832 or ERR2221113.contigs.RAST.CDS.2146 or ERR2221113.contigs.RAST.CDS.3327 or (ERR2221113.contigs.RAST.CDS.2975 or ERR2221113.contigs.RAST.CDS.2146).
- Glycyl-L-glutamine + H2O ⇌ L-glutamine + Glycine in the cytosol. Hydrolysis of Glycyl-L-glutamine (EC 3.4.11.23), encoded by ERR2221113.contigs.RAST.CDS.4829 or ERR2221113.contigs.RAST.CDS.3037 or ERR2221113.contigs.RAST.CDS.4205 or ERR2221113.contigs.RAST.CDS.2274 or ERR2221113.contigs.RAST.CDS.3832 or ERR2221113.contigs.RAST.CDS.2146 or ERR2221113.contigs.RAST.CDS.3327 or (ERR2221113.contigs.RAST.CDS.2146 or ERR2221113.contigs.RAST.CDS.2975).
- Glycyl-L-glutamate + H2O ⇌ L-glutamate + Glycine in the cytosol. Hydrolysis of Glycyl-L-glutamate (EC 3.4.11.23), encoded by ERR2221113.contigs.RAST.CDS.4829 or ERR2221113.contigs.RAST.CDS.3037 or ERR2221113.contigs.RAST.CDS.4205 or ERR2221113.contigs.RAST.CDS.2274 or ERR2221113.contigs.RAST.CDS.3832 or ERR2221113.contigs.RAST.CDS.2146 or ERR2221113.contigs.RAST.CDS.3327 or (ERR2221113.contigs.RAST.CDS.2975 or ERR2221113.contigs.RAST.CDS.2146).
- Glycylleucine + H2O ⇌ Glycine + L-leucine in the cytosol. Hydrolysis of Glycylleucine (EC 3.4.11.2), encoded by ERR2221113.contigs.RAST.CDS.4829 or ERR2221113.contigs.RAST.CDS.3037 or ERR2221113.contigs.RAST.CDS.4205 or ERR2221113.contigs.RAST.CDS.2274 or ERR2221113.contigs.RAST.CDS.3832 or ERR2221113.contigs.RAST.CDS.2146 or ERR2221113.contigs.RAST.CDS.3327 or (ERR2221113.contigs.RAST.CDS.2975 or ERR2221113.contigs.RAST.CDS.2146).
- Glycylphenylalanine + H2O ⇌ Glycine + L-phenylalanine in the cytosol. Hydrolysis of Glycylphenylalanine (EC 3.4.11.2), encoded by ERR2221113.contigs.RAST.CDS.4829 or ERR2221113.contigs.RAST.CDS.3037 or ERR2221113.contigs.RAST.CDS.4205 or ERR2221113.contigs.RAST.CDS.2274 or ERR2221113.contigs.RAST.CDS.3832 or ERR2221113.contigs.RAST.CDS.2146 or ERR2221113.contigs.RAST.CDS.3327 or (ERR2221113.contigs.RAST.CDS.2146 or ERR2221113.contigs.RAST.CDS.2975).
- Glycylproline + H2O ⇌ Glycine + L-proline in the cytosol. Hydrolysis of Prolylglycine (EC 3.4.13.18), encoded by ERR2221113.contigs.RAST.CDS.4829 or ERR2221113.contigs.RAST.CDS.3037 or ERR2221113.contigs.RAST.CDS.4205 or ERR2221113.contigs.RAST.CDS.2274 or ERR2221113.contigs.RAST.CDS.3832 or ERR2221113.contigs.RAST.CDS.2146 or ERR2221113.contigs.RAST.CDS.3327 or (ERR2221113.contigs.RAST.CDS.2146 or ERR2221113.contigs.RAST.CDS.2975).
- Glycyl-L-tyrosine + H2O ⇌ Glycine + L-tyrosine in the cytosol. Hydrolysis of Glycyl-L-tyrosine (EC 3.4.11.23), encoded by ERR2221113.contigs.RAST.CDS.4829 or ERR2221113.contigs.RAST.CDS.3037 or ERR2221113.contigs.RAST.CDS.4205 or ERR2221113.contigs.RAST.CDS.2274 or ERR2221113.contigs.RAST.CDS.3832 or ERR2221113.contigs.RAST.CDS.2146 or ERR2221113.contigs.RAST.CDS.3327 or (ERR2221113.contigs.RAST.CDS.2975 or ERR2221113.contigs.RAST.CDS.2146).
- Gly-Cys + H2O → L-cysteine + Glycine in the cytosol. Gly-Cys aminopeptidase, encoded by ERR2221113.contigs.RAST.CDS.4829 or ERR2221113.contigs.RAST.CDS.3037 or ERR2221113.contigs.RAST.CDS.4205 or ERR2221113.contigs.RAST.CDS.2274 or ERR2221113.contigs.RAST.CDS.3832 or ERR2221113.contigs.RAST.CDS.2146 or ERR2221113.contigs.RAST.CDS.3327 or (ERR2221113.contigs.RAST.CDS.2975 or ERR2221113.contigs.RAST.CDS.2146).